Pentose phosphate pathway - Flavivirga eckloniae
KEGG pathway fek00030
Organism: Flavivirga eckloniae (Prokaryotes > Bacteria > Bacteroidota > Flavivirga)
Derived from the reference map by orthology, which does not show that the pathway is active here.
Class: Metabolism > Carbohydrate metabolism

The pentose phosphate pathway is a process of glucose turnover that produces NADPH as reducing equivalents and pentoses as essential parts of nucleotides. There are two different phases in the pathway. One is irreversible oxidative phase in which glucose-6P is converted to ribulose-5P by oxidative decarboxylation, and NADPH is generated. The other is reversible non-oxidative phase in which phosphorylated sugars are interconverted to generate xylulose-5P, ribulose-5P, and ribose-5P. Phosphoribosyl pyrophosphate (PRPP) formed from ribose-5P is an activated compound used in the biosynthesis of histidine and purine/pyrimidine nucleotides. This pathway map also shows the Entner-Doudoroff pathway where 6-P-gluconate is dehydrated and then cleaved into pyruvate and glyceraldehyde-3P.

Pentose phosphate pathway, non-oxidative phase, fructose-6P => ribose-5P (module M00007, complete in this genome):
1. D-Fructose 6-phosphate + D-Glyceraldehyde 3-phosphate <=> D-Erythrose 4-phosphate + D-Xylulose 5-phosphate (R01067, EC 2.2.1.1). Catalysed by transketolase: C1H87_16285.
2. D-Erythrose 4-phosphate + D-Fructose 6-phosphate <=> Sedoheptulose 7-phosphate + D-Glyceraldehyde 3-phosphate. Sedoheptulose 7-phosphate + D-Glyceraldehyde 3-phosphate <=> D-Erythrose 4-phosphate + D-Fructose 6-phosphate (R08575, EC 2.2.1.2). Catalysed by transaldolase: fsa (C1H87_03915), fsa (C1H87_16290).
3. Sedoheptulose 7-phosphate + D-Glyceraldehyde 3-phosphate <=> D-Ribose 5-phosphate + D-Xylulose 5-phosphate (R01641, EC 2.2.1.1). Catalysed by transketolase: C1H87_16285.
4. D-Xylulose 5-phosphate <=> D-Ribulose 5-phosphate. D-Ribulose 5-phosphate <=> D-Xylulose 5-phosphate (R01529, EC 5.1.3.1). Catalysed by ribulose-phosphate 3-epimerase: C1H87_06970.
5. D-Ribulose 5-phosphate <=> D-Ribose 5-phosphate. D-Ribose 5-phosphate <=> D-Ribulose 5-phosphate (R01056, EC 5.3.1.6). Catalysed by ribose 5-phosphate isomerase B: rpiB (C1H87_12290).

Pentose phosphate pathway (Pentose phosphate cycle) (module M00004, partly present):
1. beta-D-Glucose 6-phosphate => D-Glucono-1,5-lactone 6-phosphate. Reaction R02736 or R10907. No gene is listed for this step.
2. D-Glucono-1,5-lactone 6-phosphate => 6-Phospho-D-gluconate. D-Glucono-1,5-lactone 6-phosphate + H2O <=> 6-Phospho-D-gluconate (R02035, EC 3.1.1.31). Catalysed by 6-phosphogluconolactonase: C1H87_15065, C1H87_12725, C1H87_18305.
3. 6-Phospho-D-gluconate => D-Ribulose 5-phosphate. Reaction R01528 or R10221. No gene is listed for this step.
4. D-Ribulose 5-phosphate <=> D-Xylulose 5-phosphate. Reaction R01529 (C1H87_06970), as in step 4 of module M00007.
5. From the product of step 3: D-Ribulose 5-phosphate <=> D-Ribose 5-phosphate. Reaction R01056 (rpiB), as in step 5 of module M00007.
6. D-Ribose 5-phosphate + D-Xylulose 5-phosphate <=> Sedoheptulose 7-phosphate + D-Glyceraldehyde 3-phosphate. Reaction R01641 (C1H87_16285), as in step 3 of module M00007.
7. Sedoheptulose 7-phosphate + D-Glyceraldehyde 3-phosphate <=> D-Erythrose 4-phosphate + D-Fructose 6-phosphate. Reaction R08575 (fsa), as in step 2 of module M00007.
8. D-Erythrose 4-phosphate + D-Xylulose 5-phosphate <=> D-Fructose 6-phosphate + D-Glyceraldehyde 3-phosphate. Reaction R01067 (C1H87_16285), as in step 1 of module M00007.
9. D-Fructose 6-phosphate <=> alpha-D-Glucose 6-phosphate. alpha-D-Glucose 6-phosphate <=> D-Fructose 6-phosphate (R13199, EC 5.3.1.9). Catalysed by glucose-6-phosphate isomerase: C1H87_13995.
10. alpha-D-Glucose 6-phosphate <=> beta-D-Glucose 6-phosphate (R02739, EC 5.3.1.9). Catalysed by glucose-6-phosphate isomerase: C1H87_13995.

Formaldehyde assimilation, ribulose monophosphate pathway (module M00345, partly present):
1. D-Ribulose 5-phosphate + Formaldehyde <=> D-arabino-Hex-3-ulose 6-phosphate. Reaction R05338. No gene is listed for this step.
2. D-arabino-Hex-3-ulose 6-phosphate <=> D-Fructose 6-phosphate. Reaction R05339. No gene is listed for this step.
3. D-Fructose 6-phosphate => D-Fructose 1,6-bisphosphate. ATP + D-Fructose 6-phosphate <=> ADP + D-Fructose 1,6-bisphosphate (R00756, EC 2.7.1.11). Catalysed by 6-phosphofructokinase 1: pfkA (C1H87_22710).
4. D-Fructose 1,6-bisphosphate <=> D-Glyceraldehyde 3-phosphate. D-Fructose 1,6-bisphosphate <=> Glycerone phosphate + D-Glyceraldehyde 3-phosphate (R01068, EC 4.1.2.13). Catalysed by fructose-bisphosphate aldolase, class II: C1H87_06935.

Further reactions:
  2-Dehydro-3-deoxy-6-phospho-D-gluconate <=> D-Glyceraldehyde 3-phosphate + Pyruvate (R05605, EC 4.1.2.14). Catalysed by 2-dehydro-3-deoxyphosphogluconate aldolase / (4S)-4-hydroxy-2-oxoglutarate aldolase: C1H87_08100, C1H87_07025, C1H87_07270.
  D-Ribose 5-phosphate <=> 5-Phospho-alpha-D-ribose 1-diphosphate. ATP + D-Ribose 5-phosphate <=> AMP + 5-Phospho-alpha-D-ribose 1-diphosphate (R01049, EC 2.7.6.1). Catalysed by ribose-phosphate pyrophosphokinase: C1H87_13810.
  2-Dehydro-3-deoxy-D-gluconate => 2-Dehydro-3-deoxy-6-phospho-D-gluconate. ATP + 2-Dehydro-3-deoxy-D-gluconate <=> ADP + 2-Dehydro-3-deoxy-6-phospho-D-gluconate (R01541, EC 2.7.1.45). Catalysed by 2-dehydro-3-deoxygluconokinase: C1H87_07030, C1H87_08105, C1H87_22420.
  D-Glyceraldehyde 3-phosphate => 3-Phospho-D-glycerate. D-Glyceraldehyde 3-phosphate + NADP+ + H2O <=> 3-Phospho-D-glycerate + NADPH + H+ (R01058, EC 1.2.1.9). Catalysed by glyceraldehyde-3-phosphate dehydrogenase (NADP+): C1H87_15420.
  D-Fructose 1,6-bisphosphate => D-Fructose 6-phosphate. D-Fructose 1,6-bisphosphate + H2O <=> D-Fructose 6-phosphate + Orthophosphate (R00762, EC 3.1.3.11). Catalysed by fructose-1,6-bisphosphatase I: C1H87_10700.
  alpha-D-Glucose 6-phosphate <=> beta-D-Fructose 6-phosphate (R02740, EC 5.3.1.9). Catalysed by glucose-6-phosphate isomerase: C1H87_13995.
  D-Glucono-1,5-lactone => D-Gluconic acid. D-Glucono-1,5-lactone + H2O <=> D-Gluconic acid (R01519, EC 3.1.1.17). Catalysed by gluconolactonase: C1H87_07015.
  alpha-D-Ribose 1-phosphate <=> D-Ribose 5-phosphate (R01057, EC 5.4.2.2). Catalysed by phosphoglucomutase: C1H87_19615.
  beta-D-Glucose <=> D-Glucono-1,5-lactone. beta-D-Glucose + NAD+ <=> D-Glucono-1,5-lactone + NADH + H+ (R01520, EC 1.1.1.47). Catalysed by glucose 1-dehydrogenase: C1H87_12710.
  beta-D-Glucose <=> D-Glucono-1,5-lactone. beta-D-Glucose + NADP+ <=> D-Glucono-1,5-lactone + NADPH + H+ (R01521, EC 1.1.1.47). Catalysed by glucose 1-dehydrogenase: C1H87_12710.
  2-Deoxy-D-ribose 5-phosphate <=> D-Glyceraldehyde 3-phosphate. 2-Deoxy-D-ribose 5-phosphate <=> D-Glyceraldehyde 3-phosphate + Acetaldehyde (R01066, EC 4.1.2.4). Catalysed by deoxyribose-phosphate aldolase: deoC (C1H87_02115), deoC (C1H87_02120).

Compounds on the reference map, across all species:
Pyruvate; D-Glucose; D-Fructose 6-phosphate; D-Ribose 5-phosphate; D-Glyceraldehyde 3-phosphate; 5-Phospho-alpha-D-ribose 1-diphosphate; D-Ribose; 3-Phospho-D-glycerate; D-Glucono-1,5-lactone; D-Ribulose 5-phosphate; 2-Dehydro-3-deoxy-D-gluconate; beta-D-Glucose; D-Xylulose 5-phosphate; D-Gluconic acid; D-Glycerate; D-Erythrose 4-phosphate; 6-Phospho-D-gluconate; D-Fructose 1,6-bisphosphate; D-Glyceraldehyde; alpha-D-Ribose 1-phosphate; 2-Phospho-D-glycerate; alpha-D-Glucose 6-phosphate; 2-Deoxy-D-ribose 1-phosphate; 2-Deoxy-D-ribose 5-phosphate; D-Ribose 1,5-bisphosphate; beta-D-Glucose 6-phosphate; D-Ribulose 1,5-bisphosphate; 6-Phospho-2-dehydro-D-gluconate; D-Glucono-1,5-lactone 6-phosphate; Deoxyribose; Sedoheptulose; 2-Amino-2-deoxy-D-gluconate; 2-Dehydro-3-deoxy-6-phospho-D-gluconate; Sedoheptulose 7-phosphate; D-arabino-Hex-3-ulose 6-phosphate; 2-Keto-D-gluconic acid; D-Glucosaminate-6-phosphate

Modules complete in this genome:
  PRPP biosynthesis, ribose-5P => PRPP (M00005)
  Pentose phosphate pathway, non-oxidative phase, fructose-6P => ribose-5P (M00007)
  Galacturonate degradation, bacteria, galacturonate => pyruvate + glyceraldehyde-3P (M00631)

Related pathways:
  Glycolysis / Gluconeogenesis; Pentose and glucuronate interconversions; Galactose metabolism; Purine metabolism; Pyrimidine metabolism; Histidine metabolism; Glyoxylate and dicarboxylate metabolism; Vitamin B6 metabolism
